Organism: Beta vulgaris subsp. vulgaris
Source: MapMan bin assignment (MapMan store resource 534)

Genes assigned to this bin (1):
- bv9_216840_qshz

MapMan bin: RNA processing > organelle machinery > pre-RNA splicing > mitochondrial RNA splicing > CFM-type splicing factor families > splicing factor (CFM9)
Identifier: 16.6.1.2.20.1
Parent bin: RNA processing > organelle machinery > pre-RNA splicing > mitochondrial RNA splicing > CFM-type splicing factor families
